Organism: Physcomitrium patens
Source: MapMan bin assignment (MapMan 3, cosmoss V1.6)

Genes assigned to this bin (6):
Pp1s214_53V6.2, Pp1s197_146V6.1, Pp1s197_146V6.2, Pp1s197_146V6.4, Pp1s197_146V6.3, Pp1s214_53V6.1

MapMan bin: N-metabolism > nitrate metabolism > nitrite reductase
Identifier: 12.1.2
Parent bin: N-metabolism > nitrate metabolism
